Gut microbiome atlas model msp_0264: Reactions with no subsystem (part 1 of 3)
Organism: Parabacteroides sp. SN4 (metagenomic species pangenome msp_0264)
578 reactions.

1. 4-(4-Deoxy-beta-D-gluc-4-enuronosyl)-D-galacturonate lyase (rxn00047), EC 4.2.2.6
   4-(4-Deoxy-beta-D-gluc-4-enuronosyl)-D-galacturonate -> 2 5-Dehydro-4-deoxy-D-glucuronate  (cytosol)

2. CoA:NAD+ oxidoreductase (rxn00067), EC 1.8.1.14
   NADH + H+ + CoA-disulfide -> NAD + 2 CoA  (cytosol)

3. Triphosphate phosphohydrolase (rxn00106), EC 3.6.1.25, 3.6.1.1
   Phosphate + PPi -> H2O + Triphosphate  (cytosol)

4. ATP:polyphosphate phosphotransferase (rxn00104), EC 2.7.4.1
   ADP + H+ + Triphosphate -> ATP + PPi  (cytosol)

5. adenylate kinase (Inorganic triphosphate) (rxn10052), EC 2.7.4.3
   AMP + H+ + Triphosphate <-> ADP + PPi  (cytosol)

6. (S)-Lactate adenylohydrolase (rxn00135), EC 3.6.1.29
   H2O + P1,P2-Bis(5'-adenosyl) triphosphate <-> ADP + AMP  (cytosol)

7. Adenosine 3',5'-bisphosphate 3'(2')-phosphohydrolase (rxn00137), EC 3.1.3.7
   H2O + Adenosine 3-5-bisphosphate -> Phosphate + AMP + H+  (cytosol)

8. S-Adenosyl-L-homocysteine aminohydrolase (rxn00142), EC 3.5.4.28
   NH3 + S-Inosyl-L-homocysteine -> H2O + S-Adenosyl-homocysteine + H+  (cytosol)

9. S-Adenosyl-L-methionine:uroporphyrin-III C-methyltransferase (rxn02776), EC 2.1.1.107
   2 S-Adenosyl-L-methionine + 2 H+ + Uroporphyrin III <-> 2 S-Adenosyl-homocysteine + Sirohydrochlorin  (cytosol)

10. S-adenosyl-L-methionine:cobalt-factor-II C20-methyltransferase (rxn04046), EC 2.1.1.151
   S-Adenosyl-L-methionine + Cobalt-precorrin 2 <-> S-Adenosyl-homocysteine + H+ + Cobalt-precorrin 3  (cytosol)

11. uroporphyrinogen methyltransferase (rxn09557), EC 2.1.1.107
   2 S-Adenosyl-L-methionine + UroporphyrinogenIII <-> 2 S-Adenosyl-homocysteine + 4 H+ + Sirohydrochlorin  (cytosol)

12. sirohydrochlorin ferrochelatase (rxn12221)
   Fe2+ + Sirohydrochlorin <-> 2 H+ + Siroheme  (cytosol)

13. Biomass_Bacteria
   54.613 H2O + 59.98 ATP + 0.001787 NAD + 4.5e-05 NADH + 0.000335 NADPH + 0.000112 NADP + 0.000168 CoA + 0.01128 NH3 + 0.000223 FAD + 0.000223 Pyridoxal phosphate + 0.000223 S-Adenosyl-L-methionine + 0.000279 Acetyl-CoA + 0.2557 L-Glutamate + 0.000223 Heme + 0.003008 Mn2+ + 0.5953 Glycine + 0.003008 Zn2+ + 0.4991 L-Alanine + 0.2091 GTP + 0.3334 L-Lysine + 0.2342 L-Aspartate + 0.000223 GSH + 0.00376 Sulfate + 0.2874 L-Arginine + 0.1298 CTP + 0.2557 L-Glutamine + 0.2097 L-Serine + 0.000223 TPP + 0.003008 Cu2+ + 0.1493 L-Methionine + 0.1401 UTP + 0.004512 Ca2+ + 0.05523 L-Tryptophan + 0.18 L-Phenylalanine + 0.134 L-Tyrosine + 3.1e-05 Malonyl-CoA + 9.8e-05 Succinyl-CoA + 0.08899 L-Cysteine + 0.000223 Tetrahydrofolate + 0.004512 Cl- + 0.4378 L-Leucine + 0.02481 dATP + 0.03327 Putrescine + 0.0921 L-Histidine + 0.000223 5-10-Methylenetetrahydrofolate + 0.2148 L-Proline + 0.2342 L-Asparagine + 0.003008 Co2+ + 0.4119 L-Valine + 0.2465 L-Threonine + 0.000223 10-Formyltetrahydrofolate + 0.000223 Chorismate + 0.000223 Riboflavin + 0.02561 dGTP + 0.007519 Mg + 0.006744 Spermidine + 0.2823 L-Isoleucine + 0.000223 5-Methyltetrahydrofolate + 0.02561 dCTP + 0.02481 TTP + 0.000223 Siroheme + 5.5e-05 Bactoprenyl diphosphate + 0.006767 Fe2+ + 0.006767 fe3 + 0.001345 two linked disacharide tripeptide murein units (uncrosslinked, middle of chain) + 0.000605 two disacharide linked murein units, tripeptide crosslinked tetrapeptide (A2pm->D-ala) (middle of chain) + 0.005381 two linked disacharide tetrapeptide murein units (uncrosslinked, middle of chain) + 0.005448 two disacharide linked murein units, tetrapeptide corsslinked tetrapeptide (A2pm->D-ala) (middle of chain) + 0.000673 three disacharide linked murein units (tetrapeptide crosslinked tetrapeptide (A2pm->D-ala) & tetrapeptide corsslinked tetrapeptide (A2pm->D-ala)) (middle of chain) -> 59.81 ADP + 58.8062 Phosphate + 0.7498 PPi + 59.81 H+ + Biomass  (cytosol)

14. Acetamide amidohydrolase (rxn00231), EC 3.5.1.4
   H2O + Acetamide -> NH3 + Acetate  (cytosol)

15. O-Acetylhomoserine succinate-lyase (adding cysteine) (rxn03382), EC 2.5.1.48
   Selenocysteine + O-Acetylhomoserine <-> Acetate + H+ + Selenocystathionine  (cytosol)

16. Selenocystathionine Lysteine-lyase (deaminating) (rxn03374), EC 4.4.1.1
   H2O + Selenocystathionine <-> NH3 + 2-Oxobutyrate + Selenocysteine  (cytosol)

17. (S)-2-Aceto-2-hydroxybutanoate pyruvate-lyase (carboxylating) (rxn03194), EC 2.2.1.6
   2-Oxobutyrate + 2-Hydroxyethyl-ThPP -> TPP + 2-Aceto-2-hydroxybutanoate  (cytosol)

18. 2-Acetolactate pyruvate-lyase (carboxylating) (rxn02185), EC 2.2.1.6
   TPP + ALCTT <-> Pyruvate + 2-Hydroxyethyl-ThPP  (cytosol)

19. Cystathionine L-homocysteine-lyase (deaminating) (rxn00950), EC 4.4.1.8
   H2O + Cystathionine <-> NH3 + Pyruvate + Homocysteine  (cytosol)

20. rxn05938, EC 1.2.7.1
   CoA + Pyruvate + Oxidizedferredoxin -> CO2 + Acetyl-CoA + H+ + Reducedferredoxin  (cytosol)

21. Acetyl-CoA:maltose O-acetyltransferase (rxn01133), EC 2.3.1.79
   Acetyl-CoA + Maltose -> CoA + Acetyl-maltose  (cytosol)

22. Acetyl-CoA:kanamycin-B N6'-acetyltransferase (rxn01379), EC 2.3.1.82
   Acetyl-CoA + Bekanamycin -> CoA + H+ + N6'-Acetylkanamycin-B  (cytosol)

23. Acetyl-CoA:chloramphenicol O3-acetyltransferase (rxn02199), EC 2.3.1.28
   Acetyl-CoA + Chloramphenicol -> CoA + Chloramphenicol 3-acetate  (cytosol)

24. Acyl-CoA:beta-D-galactoside 6-acetyltransferase (rxn06190), EC 2.3.1.18
   Acetyl-CoA + beta-D-Galactoside -> CoA + 6-Acetyl-beta-D-galactoside  (cytosol)

25. Acetyl-CoA:2-deoxystreptamine-antibiotic N3'-acetyltransferase (rxn06660), EC 2.3.1.81
   Acetyl-CoA + 2-Deoxystreptamine antibiotic -> CoA + N3'-Acetyl-2-deoxystreptamine antibiotic  (cytosol)

26. Acetyl-CoA:carbon-dioxide ligase (ADP-forming) (rxn06673), EC 6.4.1.2
   Acetyl-CoA + Carboxybiotin-carboxyl-carrier protein -> Malonyl-CoA + Holo-[carboxylase]  (cytosol)

27. biotin-carboxyl-carrier-protein:carbon-dioxide ligase (ADP-forming) (rxn06672), EC 6.3.4.14
   ATP + H2CO3 + Holo-[carboxylase] <-> ADP + Phosphate + H+ + Carboxybiotin-carboxyl-carrier protein  (cytosol)

28. Acetyl-CoA:heparan-alpha-D-glucosaminide N-acetyltransferase (rxn06699), EC 2.3.1.78
   Acetyl-CoA + Heparan sulfate alpha-D-glucosaminide <-> CoA + Heparan sulfate N-acetyl-alpha-D-glucosaminide  (cytosol)

29. D-glucose O-acetyltransferase (rxn08607), EC 2.3.1.79
   Acetyl-CoA + D-Glucose -> CoA + 6-Acetyl-D-glucose  (cytosol)

30. Spermidine acetyltransferase (N8) (rxn09265), EC 2.3.1.57
   Acetyl-CoA + Spermidine -> CoA + H+ + N8-Acetylspermidine  (cytosol)

31. Spermidine acetyltransferase (spermine) (rxn09949), EC 2.3.1.57
   2 Acetyl-CoA + Spermine -> 2 CoA + 2 H+ + N1,N12-Diacetylspermine  (cytosol)

32. acetyl-CoA:phosphinothricin N-acetyltransferase (rxn14279), EC 2.3.1.183
   Acetyl-CoA + Phosphinothricin <-> CoA + N-Acetylphinothricin  (cytosol)

33. L-Glutamate:ferredoxin oxidoreductase (transaminating) (rxn05760), EC 1.4.7.1
   2 L-Glutamate + Oxidizedferredoxin <-> 2-Oxoglutarate + L-Glutamine + 2 H+ + Reducedferredoxin  (cytosol)

34. 4-Hydroxy-L-glutamate:2-oxoglutarate aminotransferase (rxn02339), EC 2.6.1.23, 2.6.1.1
   2-Oxoglutarate + 4-Hydroxy-L-glutamate <-> L-Glutamate + 4-Hydroxy-2-oxoglutarate  (cytosol)

35. 10-Formyltetrahydrofolate:L-glutamate ligase (ADP-forming) (rxn01210), EC 6.3.2.12, 6.3.2.17
   ATP + L-Glutamate + 10-Formyltetrahydrofolate -> ADP + Phosphate + H+ + 10-Formyl-THF-L-glutamate  (cytosol)

36. 10-Formyltetrahydrofolyl L-glutamate:L-glutamate gamma-ligase (rxn06882), EC 6.3.2.17
   ATP + L-Glutamate + 10-Formyl-THF-L-glutamate -> ADP + Phosphate + H+ + 10-Formyl-THF-polyglutamate  (cytosol)

37. Oxalosuccinate:NADP+ oxidoreductase (decarboxylating) (rxn05794), EC 1.1.1.42
   NADPH + CO2 + 2-Oxoglutarate -> NADP + 2 H+ + Oxalosuccinate  (cytosol)

38. 2-oxoglutarate synthase (rev) (rxn05939), EC 1.2.7.3
   CO2 + H+ + Succinyl-CoA + Reducedferredoxin <-> CoA + 2-Oxoglutarate + Oxidizedferredoxin  (cytosol)

39. rxn11732, EC 1.1.1.95
   NADH + 2-Oxoglutarate + H+ -> NAD + 2-Hydroxyglutarate  (cytosol)

40. Ferredoxin:NADP+ oxidoreductase (rxn05937), EC 1.18.1.2
   NADP + H+ + Reducedferredoxin <-> NADPH + Oxidizedferredoxin  (cytosol)

41. 2-oxobutanoate:ferredoxin 2-oxidoreductase (CoA-propionylating) (rxn05940), EC 1.2.7.1, 1.2.7.2
   CoA + 2-Oxobutyrate + Oxidizedferredoxin <-> CO2 + H+ + Propionyl-CoA + Reducedferredoxin  (cytosol)

42. 3-(indol-3-yl)pyruvate:ferredoxin oxidoreductase (rxn07193), EC 1.2.7.8
   CO2 + H+ + S-2-(Indol-3-yl)acetyl-CoA + Reducedferredoxin -> CoA + Indolepyruvate + Oxidizedferredoxin  (cytosol)

43. PDH2 (rxn10951), EC 1.2.7.1
   CoA + Pyruvate + FMN + H+ -> CO2 + Acetyl-CoA + FMNH2  (cytosol)

44. cob(II)yrinic acid-a,c-diamide:FMN oxidoreductase (rxn03533), EC 1.16.8.1
   FMN + 2 H+ + 2 Cob(II)yrinate diamide <-> FMNH2 + 2 Cob(I)yrinate diamide  (cytosol)

45. TMDSf (rxn11007), EC 2.1.1.45
   5-10-Methylenetetrahydrofolate + dUMP + FMNH2 <-> FMN + Tetrahydrofolate + dTMP  (cytosol)

46. 5,6,7,8-Tetrahydrofolate:NAD+ oxidoreductase (rxn00685), EC 1.5.1.3
   NAD + Tetrahydrofolate -> NADH + 3 H+ + Folate  (cytosol)

47. 5,6,7,8-Tetrahydrofolate:NADP+ oxidoreductase (rxn00687), EC 1.5.1.3
   NADP + Tetrahydrofolate -> NADPH + 3 H+ + Folate  (cytosol)

48. glycine-cleavage system (lipoamide) irreversible, mitochondrial (rxn09498), EC 2.1.2.10
   Tetrahydrofolate + S-aminomethyldihydrolipoamide <-> NH3 + 5-10-Methylenetetrahydrofolate + Dihydrolipoamide  (cytosol)

49. 5-Methyltetrahyfrofolate:(acceptor) oxidoreductase (rxn00909), EC 1.5.1.20, 1.7.99.5
   5-10-Methylenetetrahydrofolate + FADH2 <-> FAD + 5-Methyltetrahydrofolate  (cytosol)

50. 5,10-Methylenetetrahydrofolate:tRNA-UpsiC (rxn06459), EC 2.1.1.74
   5-10-Methylenetetrahydrofolate + FADH2 + tRNA UpsiC -> FAD + Tetrahydrofolate + tRNA TpsiC  (cytosol)

51. Dihydrolipoamide:NAD+ oxidoreductase (rxn01241), EC 1.8.1.4
   NAD + Dihydrolipoamide <-> NADH + H+ + Lipoamide  (cytosol)

52. glycine-cleavage complex (lipoamide), mitochondrial (rxn09499), EC 1.4.4.2
   Glycine + H+ + Lipoamide <-> CO2 + S-aminomethyldihydrolipoamide  (cytosol)

53. 4-oxalcitromalate aldolase (rxn12707), EC 4.1.3.17
   4-oxalcitromalate <-> Pyruvate + Oxaloacetate  (cytosol)

54. rxn90004, EC 2.7.1.40
   Pyruvate + dCTP <-> Phosphoenolpyruvate + dCDP  (cytosol)

55. CTP:pyruvate O2-phosphotransferase (rxn00411), EC 2.7.1.40
   Phosphoenolpyruvate + CDP -> Pyruvate + CTP  (cytosol)

56. rxn90005, EC 2.7.1.40
   Pyruvate + TTP <-> Phosphoenolpyruvate + dTDP  (cytosol)

57. UTP:pyruvate O2-phosphotransferase (rxn00460), EC 2.7.1.40
   UDP + Phosphoenolpyruvate -> Pyruvate + UTP  (cytosol)

58. UTP:D-fructose-6-phosphate 1-phosphotransferase (rxn00556), EC 2.7.1.11
   UTP + D-fructose-6-phosphate -> UDP + D-fructose-1,6-bisphosphate  (cytosol)

59. UTP:Sedoheptulose 7-phosphate 1-phosphotransferase (rxn01347), EC 2.7.1.11
   UTP + Sedoheptulose7-phosphate -> UDP + Sedoheptulose 1,7-bisphosphate  (cytosol)

60. UDP-N-acetylglucosamine diphosphorylase (rxn09486), EC 2.7.7.23
   UTP + N-Acetyl-D-glucosamine1-phosphate <-> PPi + UDP-N-acetyl-D-galactosamine  (cytosol)

61. UDP-N-acetyl-D-galactosamine:D-glucuronyl-N-acetyl-1,3-beta-D- (rxn06741), EC 2.4.1.175
   UDP-N-acetyl-D-galactosamine + D-Glucuronyl-N-acetyl-1,3-beta-D-galactosaminylproteoglycan <-> UDP + N-Acetyl-beta-D-galactosaminyl-1,4-beta-D-glucuronyl-N-acetyl-1,3- beta-D-galactosaminylproteoglycan  (cytosol)

62. UDP-N-acetyl-D-galactosamine pyrophosphohydrolase (periplasm) (rxn09340), EC 3.6.1.45
   H2O + UDP-N-acetyl-D-galactosamine -> UMP + N-Acetyl-D-galactosamine 1-phosphate  (cytosol)

63. UDPMurAc(oyl-L-Ala-D-gamma-Glu-L-Lys-D-Ala-D-Ala):undecaprenyl- (rxn03902), EC 2.7.8.13
   Undecaprenylphosphate + UDP-N-acetylmuramoyl-L-alanyl-D-glutamyl-L-lysyl-D-alanyl-D-alanine <-> UMP + N-acetylmuramoyl-L-alanyl-D-glutamyl-L-lysyl-D-alanyl-D-alanine-diphosphoundecaprenol  (cytosol)

64. UDP-N-acetylglucosamine-N-acetylmuramyl-(pentapeptide)pyrophosphoryl-undecaprenol N-acetylglucosamine transferase (rxn03405), EC 2.4.1.227
   UDP-N-acetylglucosamine + N-acetylmuramoyl-L-alanyl-D-glutamyl-L-lysyl-D-alanyl-D-alanine-diphosphoundecaprenol <-> UDP + Undecaprenyl-diphospho-N-acetylmuramoyl-(N-acetylglucosamine)-L-alanyl-D-glutamyl-L-lysyl-D-alanyl-D-alanine  (cytosol)

65. Undecaprenyl-diphospho-N-acetylmuramoyl-(N-acetylglucosamine)- (rxn03406), EC 6.3.1.2
   ATP + NH3 + Undecaprenyl-diphospho-N-acetylmuramoyl-(N-acetylglucosamine)-L-alanyl-D-glutamyl-L-lysyl-D-alanyl-D-alanine -> ADP + Phosphate + H+ + Undecaprenyl-diphospho-N-acetylmuramoyl-(N-acetylglucosamine)-L-alanyl-D-glutaminyl-L-lysyl-D-alanyl-D-alanine  (cytosol)

66. N-acetyl-D-galactosamine 1-phosphatase (periplasm) (rxn08035), EC 3.1.3.10
   H2O + N-Acetyl-D-galactosamine 1-phosphate -> Phosphate + H+ + N-Acetyl-D-chondrosamine  (cytosol)

67. ITP:pyruvate O2-phosphotransferase (rxn00517), EC 2.7.1.40
   Phosphoenolpyruvate + IDP -> Pyruvate + ITP  (cytosol)

68. ITP:D-fructose-6-phosphate 1-phosphotransferase (rxn00557), EC 2.7.1.11
   ITP + D-fructose-6-phosphate -> IDP + D-fructose-1,6-bisphosphate  (cytosol)

69. adentylate kinase (ITP) (rxn08067), EC 2.7.4.3
   AMP + ITP <-> ADP + IDP  (cytosol)

70. ITP:Sedoheptulose 7-phosphate 1-phosphotransferase (rxn01348), EC 2.7.1.11
   ITP + Sedoheptulose7-phosphate -> IDP + Sedoheptulose 1,7-bisphosphate  (cytosol)

71. CTP:D-fructose-6-phosphate 1-phosphotransferase (rxn00554), EC 2.7.1.11
   CTP + D-fructose-6-phosphate -> CDP + D-fructose-1,6-bisphosphate  (cytosol)

72. CTP:Sedoheptulose 7-phosphate 1-phosphotransferase (rxn01346), EC 2.7.1.11
   CTP + Sedoheptulose7-phosphate -> CDP + Sedoheptulose 1,7-bisphosphate  (cytosol)

73. CTP:N-acylneuraminate cytidylyltransferase (rxn01892), EC 2.7.7.43
   CTP + N-Acylneuraminate -> PPi + CMP-N-acylneuraminate  (cytosol)

74. CDP-diacylglycerol synthetase (n-C12:0) (rxn08306), EC 2.7.7.41
   CTP + 1,2-didodecanoyl-sn-glycerol 3-phosphate <-> PPi + CDP-1,2-didodecanoylglycerol  (cytosol)

75. Phosphatidylglycerol synthase (n-C12:0) (rxn09108), EC 2.7.8.5
   Glycerol-3-phosphate + CDP-1,2-didodecanoylglycerol <-> CMP + Phosphatidylglycerophosphate didodecanoyl  (cytosol)

76. phosphatidylglycerol phosphate phosphatase (n-C14:0) (rxn09101), EC 3.1.3.27
   H2O + Phosphatidylglycerophosphate didodecanoyl -> Phosphate + H+ + Phosphatidylglycerol didodecanoyl  (cytosol)

77. Phospholipase A1 (phosphatidylglycerol, n-C12:0) (periplasm) (rxn09137), EC 3.1.1.32
   H2O + Phosphatidylglycerol didodecanoyl -> H+ + ddca + 2-Acyl-sn-glycero-3-phosphoglycerol dodecanoyl  (cytosol)

78. fatty-acid-CoA ligase (dodecanoate transport via vectoral Co-A coupling) (rxn08449), EC 6.2.1.3
   ATP + CoA + H+ + ddca -> PPi + AMP + Lauroyl-CoA  (cytosol)

79. Lysophospholipase L2 (2-acylglycerophosphoglycerol, n-C12:0) (rxn08845), EC 3.1.1.5
   H2O + 2-Acyl-sn-glycero-3-phosphoglycerol dodecanoyl -> H+ + ddca + Glycerophosphoglycerol  (cytosol)

80. Glycerophosphodiester phosphodiesterase (Glycerophosphoglycerol) (rxn08669), EC 3.1.4.46
   H2O + Glycerophosphoglycerol -> Glycerol-3-phosphate + Glycerol  (cytosol)

81. G3POA_BS (rxn05269), EC 2.3.1.15
   Glycerol-3-phosphate + 0.1 Palmitoyl-CoA + 0.03 strcoa + 0.03 Myristoyl-CoA + 0.07 fa11coa + 0.17 fa12coa + 0.01 fa1coa + 0.2 fa3coa + 0.34 fa4coa + 0.05 fa6coa <-> CoA + 0.01 1ag3p_BS  (cytosol)

82. glycerol-3-phosphate O-acyltransferase (rxn10410), EC 2.3.1.15
   Glycerol-3-phosphate + 0.1 Palmitoyl-CoA + 0.03 strcoa + 0.03 Myristoyl-CoA + 0.07 Iso-C17:0 CoA + 0.17 Anteiso-C17:0 CoA + 0.01 Iso-C14:0 CoA + 0.2 Iso-C15:0 CoA + 0.34 Anteiso-C15:0 CoA + 0.05 Iso-C16:0 CoA <-> CoA + 0.01 1ag3p_BS  (cytosol)

83. glycerol-3-phosphate acyltransferase (C12:0) (rxn08546), EC 2.3.1.15
   Glycerol-3-phosphate + Dodecanoyl-ACP -> ACP + 1-dodecanoyl-sn-glycerol 3-phosphate  (cytosol)

84. 1-tetradec-7-enoyl-sn-glycerol 3-phosphate O-acyltransferase (n-C14:1) (rxn08085), EC 2.3.1.51
   Tetradecenoyl-ACP + 1-tetradec-7-enoyl-sn-glycerol 3-phosphate <-> ACP + 1,2-ditetradec-7-enoyl-sn-glycerol 3-phosphate  (cytosol)

85. 1-octadec-7-enoyl-sn-glycerol 3-phosphate O-acyltransferase (n-C18:1) (rxn08089), EC 2.3.1.51
   Octadecenoyl-ACP + 1-octadec-11-enoyl-sn-glycerol 3-phosphate <-> ACP + 1,2-dioctadec-11-enoyl-sn-glycerol 3-phosphate  (cytosol)

86. glycerol-3-phosphate acyltransferase (C14:1) (rxn08548), EC 2.3.1.15
   Glycerol-3-phosphate + Tetradecenoyl-ACP <-> ACP + 1-tetradec-7-enoyl-sn-glycerol 3-phosphate  (cytosol)

87. glycerol-3-phosphate acyltransferase (C18:1) (rxn08552), EC 2.3.1.15
   Glycerol-3-phosphate + Octadecenoyl-ACP <-> ACP + 1-octadec-11-enoyl-sn-glycerol 3-phosphate  (cytosol)

88. Lysophospholipase L1 (2-acylglycerophosphotidate, n-C18:1) (periplasm) (rxn08802), EC 3.1.1.5
   H2O + 1-octadec-11-enoyl-sn-glycerol 3-phosphate -> H+ + Glycerol-3-phosphate + octadecenoate  (cytosol)

89. glycerol-3-phosphate acyltransferase (C14:0) (rxn08547), EC 2.3.1.15
   Glycerol-3-phosphate + Myristoyl-ACP -> ACP + 1-tetradecanoyl-sn-glycerol 3-phosphate  (cytosol)

90. 1-tetradecanoyl-sn-glycerol 3-phosphate O-acyltransferase (n-C14:0) (rxn08084), EC 2.3.1.51
   Myristoyl-ACP + 1-tetradecanoyl-sn-glycerol 3-phosphate -> ACP + 1,2-ditetradecanoyl-sn-glycerol 3-phosphate  (cytosol)

91. CDP-diacylglycerol synthetase (n-C14:0) (rxn08307), EC 2.7.7.41
   CTP + 1,2-ditetradecanoyl-sn-glycerol 3-phosphate <-> PPi + CDP-1,2-ditetradecanoylglycerol  (cytosol)

92. Phosphatidylglycerol synthase (n-C14:0) (rxn09109), EC 2.7.8.5
   Glycerol-3-phosphate + CDP-1,2-ditetradecanoylglycerol <-> CMP + Phosphatidylglycerophosphate ditetradecanoyl  (cytosol)

93. phosphatidylglycerol phosphate phosphatase (n-C14:0) (rxn09102), EC 3.1.3.27
   H2O + Phosphatidylglycerophosphate ditetradecanoyl -> Phosphate + H+ + Phosphatidylglycerol ditetradecanoyl  (cytosol)

94. Phospholipase A1 (phosphatidylglycerol, n-C14:0) (periplasm) (rxn09138), EC 3.1.1.32
   H2O + Phosphatidylglycerol ditetradecanoyl -> H+ + Myristic acid + 2-Acyl-sn-glycero-3-phosphoglycerol tetradecanoyl  (cytosol)

95. Lysophospholipase L2 (2-acylglycerophosphoglycerol, n-C14:0) (rxn08846), EC 3.1.1.5
   H2O + 2-Acyl-sn-glycero-3-phosphoglycerol tetradecanoyl -> H+ + Glycerophosphoglycerol + Myristic acid  (cytosol)

96. Phospholipase A2 (phosphatidylglycerol, n-C14:0) (periplasm) (rxn09159), EC 3.1.1.4
   H2O + Phosphatidylglycerol ditetradecanoyl -> H+ + Myristic acid + 1-Acyl-sn-glycero-3-phosphoglycerol tetradecanoyl  (cytosol)

97. Lysophospholipase L1 (2-acylglycerophosphoglycerol, n-C14:0) (periplasm) (rxn08811), EC 3.1.1.5
   H2O + 1-Acyl-sn-glycero-3-phosphoglycerol tetradecanoyl -> H+ + Glycerophosphoglycerol + Myristic acid  (cytosol)

98. Phosphatidylserine syntase (n-C14:0) (rxn09206), EC 2.7.8.8
   L-Serine + CDP-1,2-ditetradecanoylglycerol -> CMP + H+ + phosphatidylserine ditetradecanoyl  (cytosol)

99. Phosphatidylserine decarboxylase (n-C14:0) (rxn09198), EC 4.1.1.65
   2 H+ + phosphatidylserine ditetradecanoyl <-> CO2 + phosphatidylethanolamine ditetradecanoyl  (cytosol)

100. Phospholipase A1 (phosphatidylethanolamine, n-C14:0) (periplasm) (rxn09131), EC 3.1.1.32
   H2O + phosphatidylethanolamine ditetradecanoyl -> H+ + Myristic acid + 2-Acyl-sn-glycero-3-phosphoethanolamine tetradecanoyl  (cytosol)

101. Lysophospholipase L2 (2-acylglycerophosphoethanolamine, n-C14:0) (rxn08839), EC 3.1.1.5
   H2O + 2-Acyl-sn-glycero-3-phosphoethanolamine tetradecanoyl -> H+ + Glycerophosphoethanolamine + Myristic acid  (cytosol)

102. Phospholipase A2 (phosphatidylethanolamine, n-C14:0) (periplasm) (rxn09152), EC 3.1.1.4
   H2O + phosphatidylethanolamine ditetradecanoyl -> H+ + Myristic acid + 1-Acyl-sn-glycero-3-phosphoethanolamine tetradecanoyl  (cytosol)

103. Lysophospholipase L1 (2-acylglycerophosphoethanolamine, n-C14:0) (periplasm) (rxn08804), EC 3.1.1.5
   H2O + 1-Acyl-sn-glycero-3-phosphoethanolamine tetradecanoyl -> H+ + Glycerophosphoethanolamine + Myristic acid  (cytosol)

104. Phospholipase A1 (phosphatidate, n-C14:0) (periplasm) (rxn09124), EC 3.1.1.32
   H2O + 1,2-ditetradecanoyl-sn-glycerol 3-phosphate -> H+ + Myristic acid + 2-tetradecanoyl-sn-glycerol 3-phosphate  (cytosol)

105. Lysophospholipase L2 (2-acylglycerophosphotidate, n-C14:0) (rxn08818), EC 3.1.1.5
   H2O + 2-tetradecanoyl-sn-glycerol 3-phosphate -> H+ + Glycerol-3-phosphate + Myristic acid  (cytosol)

106. glycerol-3-phosphate acyltransferase (C16:0) (rxn08549), EC 2.3.1.15
   Glycerol-3-phosphate + Palmitoyl-ACP -> ACP + 1-hexadecanoyl-sn-glycerol 3-phosphate  (cytosol)

107. 1-hexadecanoyl-sn-glycerol 3-phosphate O-acyltransferase (n-C16:0) (rxn08086), EC 2.3.1.51
   Palmitoyl-ACP + 1-hexadecanoyl-sn-glycerol 3-phosphate -> ACP + 1,2-dihexadecanoyl-sn-glycerol 3-phosphate  (cytosol)

108. CDP-diacylglycerol synthetase (n-C16:0) (rxn08309), EC 2.7.7.41
   CTP + 1,2-dihexadecanoyl-sn-glycerol 3-phosphate <-> PPi + CDP-1,2-dihexadecanoylglycerol  (cytosol)

109. Phosphatidylglycerol synthase (n-C16:0) (rxn09111), EC 2.7.8.5
   Glycerol-3-phosphate + CDP-1,2-dihexadecanoylglycerol -> CMP + Phosphatidylglycerophosphate dihexadecanoyl  (cytosol)

110. phosphatidylglycerol phosphate phosphatase (n-C16:0) (rxn09104), EC 3.1.3.27
   H2O + Phosphatidylglycerophosphate dihexadecanoyl -> Phosphate + H+ + Phosphatidylglycerol dihexadecanoyl  (cytosol)

111. Phospholipase A1 (phosphatidylglycerol, n-C16:0) (periplasm) (rxn09140), EC 3.1.1.32
   H2O + Phosphatidylglycerol dihexadecanoyl -> H+ + Palmitate + 2-Acyl-sn-glycero-3-phosphoglycerol hexadecanoyl  (cytosol)

112. Lysophospholipase L2 (2-acylglycerophosphoglycerol, n-C16:0) (rxn08848), EC 3.1.1.5
   H2O + 2-Acyl-sn-glycero-3-phosphoglycerol hexadecanoyl -> H+ + Palmitate + Glycerophosphoglycerol  (cytosol)

113. Phospholipase A2 (phosphatidylglycerol, n-C16:0) (periplasm) (rxn09161), EC 3.1.1.4
   H2O + Phosphatidylglycerol dihexadecanoyl -> H+ + Palmitate + 1-Acyl-sn-glycero-3-phosphoglycerol hexadecanoyl  (cytosol)

114. Lysophospholipase L1 (2-acylglycerophosphoglycerol, n-C16:0) (periplasm) (rxn08813), EC 3.1.1.5
   H2O + 1-Acyl-sn-glycero-3-phosphoglycerol hexadecanoyl -> H+ + Palmitate + Glycerophosphoglycerol  (cytosol)

115. Phosphatidylserine syntase (n-C16:0) (rxn09208), EC 2.7.8.8
   L-Serine + CDP-1,2-dihexadecanoylglycerol -> CMP + H+ + phosphatidylserine dihexadecanoyl  (cytosol)

116. Phosphatidylserine decarboxylase (n-C16:0) (rxn09200), EC 4.1.1.65
   2 H+ + phosphatidylserine dihexadecanoyl <-> CO2 + phosphatidylethanolamine dihexadecanoyl  (cytosol)

117. Phospholipase A1 (phosphatidylethanolamine, n-C16:0) (periplasm) (rxn09133), EC 3.1.1.32
   H2O + phosphatidylethanolamine dihexadecanoyl -> H+ + Palmitate + 2-Acyl-sn-glycero-3-phosphoethanolamine (n-C16:0)  (cytosol)

118. Lysophospholipase L2 (2-acylglycerophosphoethanolamine, n-C16:0) (rxn08841), EC 3.1.1.5
   H2O + 2-Acyl-sn-glycero-3-phosphoethanolamine (n-C16:0) -> H+ + Palmitate + Glycerophosphoethanolamine  (cytosol)

119. Phospholipase A2 (phosphatidylethanolamine, n-C16:0) (periplasm) (rxn09154), EC 3.1.1.4
   H2O + phosphatidylethanolamine dihexadecanoyl -> H+ + Palmitate + 1-Acyl-sn-glycero-3-phosphoethanolamine hexadecanoyl  (cytosol)

120. Lysophospholipase L1 (2-acylglycerophosphoethanolamine, n-C16:0) (periplasm) (rxn08806), EC 3.1.1.5
   H2O + 1-Acyl-sn-glycero-3-phosphoethanolamine hexadecanoyl -> H+ + Palmitate + Glycerophosphoethanolamine  (cytosol)

121. Phospholipase A1 (phosphatidate, n-C16:0) (periplasm) (rxn09126), EC 3.1.1.32
   H2O + 1,2-dihexadecanoyl-sn-glycerol 3-phosphate -> H+ + Palmitate + 2-hexadecanoyl-sn-glycerol 3-phosphate  (cytosol)

122. Lysophospholipase L2 (2-acylglycerophosphotidate, n-C16:0) (rxn08820), EC 3.1.1.5
   H2O + 2-hexadecanoyl-sn-glycerol 3-phosphate -> H+ + Glycerol-3-phosphate + Palmitate  (cytosol)

123. glycerol-3-phosphate acyltransferase (C16:1) (rxn08550), EC 2.3.1.15
   Glycerol-3-phosphate + Hexadecenoyl-ACP -> ACP + 1-hexadec-9-enoyl-sn-glycerol 3-phosphate  (cytosol)

124. 1-hexadec-7-enoyl-sn-glycerol 3-phosphate O-acyltransferase (n-C16:1) (rxn08087), EC 2.3.1.51
   Hexadecenoyl-ACP + 1-hexadec-9-enoyl-sn-glycerol 3-phosphate -> ACP + 1,2-dihexadec-9-enoyl-sn-glycerol 3-phosphate  (cytosol)

125. CDP-diacylglycerol synthetase (n-C16:1) (rxn08310), EC 2.7.7.41
   CTP + 1,2-dihexadec-9-enoyl-sn-glycerol 3-phosphate <-> PPi + CDP-1,2-dihexadec-9-enoylglycerol  (cytosol)

126. Phosphatidylglycerol synthase (n-C16:1) (rxn09112), EC 2.7.8.5
   Glycerol-3-phosphate + CDP-1,2-dihexadec-9-enoylglycerol <-> CMP + Phosphatidylglycerophosphate dihexadec-9-enoyl  (cytosol)

127. phosphatidylglycerol phosphate phosphatase (n-C16:1) (rxn09105), EC 3.1.3.27
   H2O + Phosphatidylglycerophosphate dihexadec-9-enoyl -> Phosphate + H+ + Phosphatidylglycerol dihexadec-9-enoyl  (cytosol)

128. Phospholipase A1 (phosphatidylglycerol, n-C16:1) (periplasm) (rxn09141), EC 3.1.1.32
   H2O + Phosphatidylglycerol dihexadec-9-enoyl -> H+ + hexadecenoate + 2-Acyl-sn-glycero-3-phosphoglycerol hexadec-9-enoyl  (cytosol)

129. fatty-acid-CoA ligase (hexadecenoate transport via vectoral Co-A coupling) (rxn08453), EC 6.2.1.3
   ATP + CoA + H+ + hexadecenoate -> PPi + AMP + Hexadecenoyl-CoA  (cytosol)

130. Lysophospholipase L2 (2-acylglycerophosphoglycerol, n-C16:1) (rxn08849), EC 3.1.1.5
   H2O + 2-Acyl-sn-glycero-3-phosphoglycerol hexadec-9-enoyl -> H+ + Glycerophosphoglycerol + hexadecenoate  (cytosol)

131. Phospholipase A2 (phosphatidylglycerol, n-C16:1) (periplasm) (rxn09162), EC 3.1.1.4
   H2O + Phosphatidylglycerol dihexadec-9-enoyl -> H+ + hexadecenoate + 1-Acyl-sn-glycero-3-phosphoglycerol hexadec-9-enoyl  (cytosol)

132. Lysophospholipase L1 (2-acylglycerophosphoglycerol, n-C16:1) (periplasm) (rxn08814), EC 3.1.1.5
   H2O + 1-Acyl-sn-glycero-3-phosphoglycerol hexadec-9-enoyl -> H+ + Glycerophosphoglycerol + hexadecenoate  (cytosol)

133. Phosphatidylserine syntase (n-C16:1) (rxn09209), EC 2.7.8.8
   L-Serine + CDP-1,2-dihexadec-9-enoylglycerol -> CMP + H+ + phosphatidylserine dihexadec-9-enoyl  (cytosol)

134. Phosphatidylserine decarboxylase (n-C16:1) (rxn09201), EC 4.1.1.65
   2 H+ + phosphatidylserine dihexadec-9-enoyl <-> CO2 + phosphatidylethanolamine dihexadec-9enoyl  (cytosol)

135. Phospholipase A1 (phosphatidylethanolamine, n-C16:1) (periplasm) (rxn09134), EC 3.1.1.32
   H2O + phosphatidylethanolamine dihexadec-9enoyl -> H+ + hexadecenoate + 2-Acyl-sn-glycero-3-phosphoethanolamine hexadec-9-enoyl  (cytosol)

136. Lysophospholipase L2 (2-acylglycerophosphoethanolamine, n-C16:1) (rxn08842), EC 3.1.1.5
   H2O + 2-Acyl-sn-glycero-3-phosphoethanolamine hexadec-9-enoyl -> H+ + Glycerophosphoethanolamine + hexadecenoate  (cytosol)

137. Phospholipase A2 (phosphatidylethanolamine, n-C16:1) (periplasm) (rxn09155), EC 3.1.1.4
   H2O + phosphatidylethanolamine dihexadec-9enoyl -> H+ + hexadecenoate + 1-Acyl-sn-glycero-3-phosphoethanolamine hexadec-9-enoyl  (cytosol)

138. Lysophospholipase L1 (2-acylglycerophosphoethanolamine, n-C16:1) (periplasm) (rxn08807), EC 3.1.1.5
   H2O + 1-Acyl-sn-glycero-3-phosphoethanolamine hexadec-9-enoyl -> H+ + Glycerophosphoethanolamine + hexadecenoate  (cytosol)

139. Phospholipase A1 (phosphatidate, n-C16:1) (periplasm) (rxn09127), EC 3.1.1.32
   H2O + 1,2-dihexadec-9-enoyl-sn-glycerol 3-phosphate -> H+ + hexadecenoate + 2-hexadec-9-enoyl-sn-glycerol 3-phosphate  (cytosol)

140. Lysophospholipase L2 (2-acylglycerophosphotidate, n-C16:1) (rxn08821), EC 3.1.1.5
   H2O + 2-hexadec-9-enoyl-sn-glycerol 3-phosphate -> H+ + Glycerol-3-phosphate + hexadecenoate  (cytosol)

141. glycerol-3-phosphate acyltransferase (C18:0) (rxn08551), EC 2.3.1.15
   Glycerol-3-phosphate + Octadecanoyl-ACP -> ACP + 1-octadecanoyl-sn-glycerol 3-phosphate  (cytosol)

142. 1-octadecanoyl-sn-glycerol 3-phosphate O-acyltransferase (n-C18:0) (rxn08088), EC 2.3.1.51
   Octadecanoyl-ACP + 1-octadecanoyl-sn-glycerol 3-phosphate -> ACP + 1,2-dioctadecanoyl-sn-glycerol 3-phosphate  (cytosol)

143. CDP-diacylglycerol synthetase (n-C18:0) (rxn08311), EC 2.7.7.41
   CTP + 1,2-dioctadecanoyl-sn-glycerol 3-phosphate <-> PPi + CDP-1,2-dioctadecanoylglycerol  (cytosol)

144. Phosphatidylglycerol synthase (n-C18:0) (rxn09113), EC 2.7.8.5
   Glycerol-3-phosphate + CDP-1,2-dioctadecanoylglycerol <-> CMP + Phosphatidylglycerophosphate dioctadecanoyl  (cytosol)

145. phosphatidylglycerol phosphate phosphatase (n-C18:0) (rxn09106), EC 3.1.3.27
   H2O + Phosphatidylglycerophosphate dioctadecanoyl -> Phosphate + H+ + Phosphatidylglycerol dioctadecanoyl  (cytosol)

146. Phospholipase A1 (phosphatidylglycerol, n-C18:0) (periplasm) (rxn09142), EC 3.1.1.32
   H2O + Phosphatidylglycerol dioctadecanoyl -> H+ + ocdca + 2-Acyl-sn-glycero-3-phosphoglycerol octadecanoyl  (cytosol)

147. fatty-acid-CoA ligase (octadecanoate transport via vectoral Co-A coupling) (rxn08454), EC 6.2.1.3
   ATP + CoA + H+ + ocdca -> PPi + AMP + strcoa  (cytosol)

148. stearoyl-1-acylglycerol-3-phosphate O-acyltransferase (rxn10213), EC 2.3.1.51
   strcoa + 1-octadecanoyl-sn-glycerol 3-phosphate -> CoA + 1,2-dioctadecanoyl-sn-glycerol 3-phosphate  (cytosol)

149. Phospholipase A1 (phosphatidate, n-C18:0) (periplasm) (rxn09128), EC 3.1.1.32
   H2O + 1,2-dioctadecanoyl-sn-glycerol 3-phosphate -> H+ + ocdca + 2-octadecanoyl-sn-glycerol 3-phosphate  (cytosol)

150. Phospholipase A2 (phosphatidylethanolamine, n-C18:0) (periplasm) (rxn09156), EC 3.1.1.4
   H2O + phosphatidylethanolamine dioctadecanoyl <-> 3 H+ + ocdca + L-2-Lysophosphatidylethanolamine  (cytosol)

151. Lysophospholipase L1 (2-acylglycerophosphoethanolamine, n-C18:0) (periplasm) (rxn08808), EC 3.1.1.5
   H2O + H+ + L-2-Lysophosphatidylethanolamine -> Glycerophosphoethanolamine + ocdca  (cytosol)

152. Lysophospholipase L1 (2-acylglycerophosphoethanolamine, n-C18:1) (periplasm) (rxn08809), EC 3.1.1.5
   H2O + L-2-Lysophosphatidylethanolamine -> H+ + Glycerophosphoethanolamine + octadecenoate  (cytosol)

153. fatty-acid-CoA ligase (octadecenoate transport via vectoral Co-A coupling) (rxn08455), EC 6.2.1.3
   ATP + CoA + H+ + octadecenoate -> PPi + AMP + Octadecenoyl-CoA  (cytosol)

154. Lysophospholipase L2 (2-acylglycerophosphotidate, n-C18:0) (rxn08822), EC 3.1.1.5
   H2O + 2-octadecanoyl-sn-glycerol 3-phosphate -> H+ + Glycerol-3-phosphate + ocdca  (cytosol)

155. Phosphatidylglycerol synthase (n-C14:1) (rxn09110), EC 2.7.8.5
   Glycerol-3-phosphate + CDP-1,2-ditetradec-7-enoylglycerol <-> CMP + Phosphatidylglycerophosphate ditetradec-7-enoyl  (cytosol)

156. phosphatidylglycerol phosphate phosphatase (n-C14:1) (rxn09103), EC 3.1.3.27
   H2O + Phosphatidylglycerophosphate ditetradec-7-enoyl -> Phosphate + H+ + Phosphatidylglycerol ditetradec-7-enoyl  (cytosol)

157. Phospholipase A1 (phosphatidylglycerol, n-C14:1) (periplasm) (rxn09139), EC 3.1.1.32
   H2O + Phosphatidylglycerol ditetradec-7-enoyl -> H+ + tetradecenoate + 2-Acyl-sn-glycero-3-phosphoglycerol tetradec-7-enoyl  (cytosol)

158. fatty-acid-CoA ligase (tetradecenoate transport via vectoral Co-A coupling) (rxn08451), EC 6.2.1.3
   ATP + CoA + H+ + tetradecenoate -> PPi + AMP + Tetradecenoyl-CoA  (cytosol)

159. Lysophospholipase L2 (2-acylglycerophosphoglycerol, n-C14:1) (rxn08847), EC 3.1.1.5
   H2O + 2-Acyl-sn-glycero-3-phosphoglycerol tetradec-7-enoyl -> H+ + Glycerophosphoglycerol + tetradecenoate  (cytosol)

160. Phospholipase A2 (phosphatidylglycerol, n-C14:1) (periplasm) (rxn09160), EC 3.1.1.4
   H2O + Phosphatidylglycerol ditetradec-7-enoyl -> H+ + tetradecenoate + 1-Acyl-sn-glycero-3-phosphoglycerol tetradec-7-enoyl  (cytosol)

161. Lysophospholipase L1 (2-acylglycerophosphoglycerol, n-C14:1) (periplasm) (rxn08812), EC 3.1.1.5
   H2O + 1-Acyl-sn-glycero-3-phosphoglycerol tetradec-7-enoyl -> H+ + Glycerophosphoglycerol + tetradecenoate  (cytosol)

162. Phosphatidylglycerol synthase (n-C18:1) (rxn09114), EC 2.7.8.5
   Glycerol-3-phosphate + CDP-1,2-dioctadec-11-enoylglycerol <-> CMP + Phosphatidylglycerophosphate dioctadec-11-enoyl  (cytosol)

163. phosphatidylglycerol phosphate phosphatase (n-C18:1) (rxn09107), EC 3.1.3.27
   H2O + Phosphatidylglycerophosphate dioctadec-11-enoyl -> Phosphate + H+ + Phosphatidylglycerol dioctadec-11-enoyl  (cytosol)

164. Phospholipase A1 (phosphatidylglycerol, n-C18:1) (periplasm) (rxn09143), EC 3.1.1.32
   H2O + Phosphatidylglycerol dioctadec-11-enoyl -> H+ + octadecenoate + 2-Acyl-sn-glycero-3-phosphoglycerol octadec-11-enoyl  (cytosol)

165. Lysophospholipase L2 (2-acylglycerophosphoglycerol, n-C18:1) (rxn08851), EC 3.1.1.5
   H2O + 2-Acyl-sn-glycero-3-phosphoglycerol octadec-11-enoyl -> H+ + Glycerophosphoglycerol + octadecenoate  (cytosol)

166. Phospholipase A2 (phosphatidylglycerol, n-C18:1) (periplasm) (rxn09164), EC 3.1.1.4
   H2O + Phosphatidylglycerol dioctadec-11-enoyl -> H+ + octadecenoate + 1-Acyl-sn-glycero-3-phosphoglycerol octadec-11-enoyl  (cytosol)

167. Lysophospholipase L1 (2-acylglycerophosphoglycerol, n-C18:1) (periplasm) (rxn08816), EC 3.1.1.5
   H2O + 1-Acyl-sn-glycero-3-phosphoglycerol octadec-11-enoyl -> H+ + Glycerophosphoglycerol + octadecenoate  (cytosol)

168. palmitoyl-glycerol-3-phosphate O-acyltransferase (rxn10202), EC 2.3.1.15
   Glycerol-3-phosphate + Palmitoyl-CoA -> CoA + 1-hexadecanoyl-sn-glycerol 3-phosphate  (cytosol)

169. Lysophospholipase L1 (2-acylglycerophosphotidate, n-C16:0) (periplasm) (rxn08799), EC 3.1.1.5
   H2O + 1-hexadecanoyl-sn-glycerol 3-phosphate -> H+ + Glycerol-3-phosphate + Palmitate  (cytosol)

170. myristoyl-glycerol-3-phosphate O-acyltransferase (rxn10203), EC 2.3.1.15
   Glycerol-3-phosphate + Myristoyl-CoA -> CoA + 1-tetradecanoyl-sn-glycerol 3-phosphate  (cytosol)

171. Lysophospholipase L1 (2-acylglycerophosphotidate, n-C14:0) (periplasm) (rxn08797), EC 3.1.1.5
   H2O + 1-tetradecanoyl-sn-glycerol 3-phosphate -> H+ + Glycerol-3-phosphate + Myristic acid  (cytosol)

172. isoheptadecanoyl-glycerol-3-phosphate O-acyltransferase (rxn10205), EC 2.3.1.15
   Glycerol-3-phosphate + fa11coa -> CoA + 1-isoheptadecanoyl-sn-glycerol 3-phosphate  (cytosol)

173. isoheptadecanoyl-1-acylglycerol-3-phosphate O-acyltransferase (rxn10214), EC 2.3.1.51
   fa11coa + 1-isoheptadecanoyl-sn-glycerol 3-phosphate -> CoA + 1,2-diisoheptadecanoyl-sn-glycerol 3-phosphate  (cytosol)

174. isoheptadecanoyl-phosphatidate cytidylyltransferase (rxn10220), EC 2.7.7.41
   CTP + 1,2-diisoheptadecanoyl-sn-glycerol 3-phosphate <-> PPi + CDP-1,2-diisoheptadecanoylglycerol  (cytosol)

175. isoheptadecanoyl-CDPdiacylglycerol-serine O-phosphatidyltransferase (rxn10226), EC 2.7.8.8
   L-Serine + CDP-1,2-diisoheptadecanoylglycerol -> CMP + H+ + Diisoheptadecanoylphosphatidylserine  (cytosol)

176. isoheptadecanoyl-CDPdiacylglycerol:sn-glycerol-3-phosphate 3-phosphatidyltransferase (rxn10259), EC 2.7.8.5
   Glycerol-3-phosphate + CDP-1,2-diisoheptadecanoylglycerol -> CMP + Diisoheptadecanoylphosphatidylglycerophosphate  (cytosol)

177. isoheptadecanoyl-Phosphatidylglycerophosphate phosphohydrolase (rxn10265), EC 3.1.3.27
   H2O + Diisoheptadecanoylphosphatidylglycerophosphate -> Phosphate + H+ + Diisoheptadecanoylphosphatidylglycerol  (cytosol)

178. anteisoheptadecanoyl-glycerol-3-phosphate O-acyltransferase (rxn10206), EC 2.3.1.15
   Glycerol-3-phosphate + fa12coa -> CoA + 1-anteisoheptadecanoyl-sn-glycerol 3-phosphate  (cytosol)